4 hydroxyphenylacetate catabolism in Elstera litoralis Dia 1
Subsystem of EMBL GEMs Elstera litoralis Dia 1, a genome-scale metabolic model of Elstera litoralis Dia 1. It holds 7 reactions and 6 genes.
The model file names no subsystems; reactions are grouped by the subsystem or pathway that their identifiers have in BiGG, VMH, KEGG or MetaCyc, so a group may be only a fragment of its pathway.

1. 4 hydroxyphenylacetate 3 monooxygenase FADH2 (4HOXPACMOF), EC 1.14.14.9
   FADH2 + O2 + 4-Hydroxyphenylacetate => FAD + H2O + 3-4-Dihydroxyphenylacetate  (cytosol)
   Genes: WP_084627706.1

2. 3 4 dihydroxyphenylacetate 2 3 dioxygenase (DHPDO), EC 1.13.11.15
   O2 + 3-4-Dihydroxyphenylacetate => H+ + 2-Hydroxy-5-carboxymethylmuconate-Semialdehyde  (cytosol)
   Genes: WP_045774339.1

3. 4 carboxy 2 hydroxymuconate 6 semialdehyde dehydrogenase (CMCMSAD), EC 1.2.1.60
   H2O + NAD+ + 2-Hydroxy-5-carboxymethylmuconate-Semialdehyde => 2 H+ + NADH + 5-Carboxymethyl-2-hydroxymuconate  (cytosol)

4. 4 hydroxyphenylacetate 3 monooxygenase nadh (HPA3MO), EC 1.14.14.9
   H+ + NADH + O2 + 4-Hydroxyphenylacetate => H2O + NAD+ + 3-4-Dihydroxyphenylacetate  (cytosol)
   Genes: WP_045776115.1 or WP_084627706.1

5. 5 carboxy 2 oxohept 3 enedioate decarboxylation (OPTCCL)
   H+ + 5-Carboxy-2-oxohept-3-enedioate => CO2 + 2-Hydroxyhepta-2-4-dienedioate  (cytosol)
   Genes: WP_045774980.1 or WP_045775137.1

6. 2hh24dd hydratase (2HH24DDH)
   H2O + 2-Hydroxyhepta-2-4-dienedioate => 4-Hydroxy-2-ketopimelate  (cytosol)

7. 4h2kpi Lyase (4H2KPILY), EC 4.1.2.52
   4-Hydroxy-2-ketopimelate => Pyruvate + Succinic semialdehyde  (cytosol)
   Genes: WP_045774717.1

Genes: WP_045774717.1, WP_084627706.1, WP_045774339.1, WP_045776115.1, WP_045774980.1, WP_045775137.1